38626 (GEMsforTrophicLevels): Bile acid recycling
Organism: Phascolarctos cinereus
33 reactions and 15 genes.

- H2O + sulfoglycolithocholate → glycolithocholate + H+ + sulfate in the cytosol. Steryl-Sulfatase (EC 3.1.6.2), encoded by STS. PMID 1606923, 10049998.
- AMP + choloyl-CoA + PPi ⇌ ATP + cholate + CoA in the endoplasmic reticulum. HMR_1848 (EC 6.2.1.7), encoded by SLC27A2 or SLC27A5. PMID 10749848, 10884298, 438652.
- cholate [extracellular] + GSH [cytosol] + HCO3- [cytosol] ⇌ cholate [cytosol] + GSH [extracellular] + HCO3- [extracellular]. HMR_1875, encoded by LOC110213752 or ENSPCIG00000009735 or SLC7A9. PMID 11076394, 11076396, 14579113.
- cholate [extracellular] + glutathionyl-leukotriene C4 [cytosol] + HCO3- [cytosol] ⇌ cholate [cytosol] + glutathionyl-leukotriene C4 [extracellular] + HCO3- [extracellular]. HMR_1880, encoded by LOC110213752 or ENSPCIG00000009735 or SLC7A9. PMID 11076394, 11076396, 14579113.
- cholate [extracellular] + HCO3- [cytosol] + S-glutathionyl-2-4-dinitrobenzene [cytosol] ⇌ cholate [cytosol] + HCO3- [extracellular] + S-glutathionyl-2-4-dinitrobenzene [extracellular]. HMR_1881, encoded by LOC110213752 or ENSPCIG00000009735 or SLC7A9. PMID 11076394, 11076396, 14579113.
- cholate [extracellular] + HCO3- [cytosol] + S-glutathionyl-ethacrynic acid [cytosol] ⇌ cholate [cytosol] + HCO3- [extracellular] + S-glutathionyl-ethacrynic acid [extracellular]. HMR_1882, encoded by LOC110213752 or ENSPCIG00000009735 or SLC7A9. PMID 11076394, 11076396, 14579113.
- glycocholate [extracellular] + GSH [cytosol] + HCO3- [cytosol] ⇌ glycocholate [cytosol] + GSH [extracellular] + HCO3- [extracellular]. HMR_1876, encoded by LOC110213752 or ENSPCIG00000009735 or SLC7A9. PMID 11076394, 11076396, 14579113.
- ATP [cytosol] + glycocholate [cytosol] + H2O [cytosol] → ADP [cytosol] + glycocholate [extracellular] + H+ [cytosol] + Pi [cytosol]. HMR_1868, encoded by SLC51A or SLC51B or ABCC11 or ABCB11 or ABCC4. PMID 12663868, 17404808, 11076396.
- glycocholate [extracellular] + Na+ [extracellular] → glycocholate [cytosol] + Na+ [cytosol]. HMR_1862, encoded by SLC10A1 or SLC10A2. PMID 15297262.
- glutathionyl-leukotriene C4 [cytosol] + glycocholate [extracellular] + HCO3- [cytosol] ⇌ glutathionyl-leukotriene C4 [extracellular] + glycocholate [cytosol] + HCO3- [extracellular]. HMR_1883, encoded by LOC110213752 or ENSPCIG00000009735 or SLC7A9. PMID 11076394, 11076396, 14579113.
- chenodiol [extracellular] + glutathionyl-leukotriene C4 [cytosol] + HCO3- [cytosol] ⇌ chenodiol [cytosol] + glutathionyl-leukotriene C4 [extracellular] + HCO3- [extracellular]. HMR_1886, encoded by LOC110213752 or ENSPCIG00000009735 or SLC7A9. PMID 11076394, 11076396, 14579113.
- ATP [cytosol] + chenodiol [cytosol] + H2O [cytosol] → ADP [cytosol] + chenodiol [extracellular] + H+ [cytosol] + Pi [cytosol]. HMR_1853, encoded by ABCC1 or ABCC2. PMID 14716480, 15209530, 15297262.
- chenodiol [extracellular] + 2 Na+ [extracellular] → chenodiol [cytosol] + 2 Na+ [cytosol]. HMR_1864, encoded by SLC10A1 or SLC10A2. PMID 11076396, 11819755, 17404808, 6384004.
- chenodiol [extracellular] + HCO3- [cytosol] + S-glutathionyl-2-4-dinitrobenzene [cytosol] ⇌ chenodiol [cytosol] + HCO3- [extracellular] + S-glutathionyl-2-4-dinitrobenzene [extracellular]. HMR_1887, encoded by LOC110213752 or ENSPCIG00000009735 or SLC7A9. PMID 11076394, 11076396, 14579113.
- chenodiol [extracellular] + HCO3- [cytosol] + S-glutathionyl-ethacrynic acid [cytosol] ⇌ chenodiol [cytosol] + HCO3- [extracellular] + S-glutathionyl-ethacrynic acid [extracellular]. HMR_1888, encoded by LOC110213752 or ENSPCIG00000009735 or SLC7A9. PMID 11076394, 11076396, 14579113.
- GSH [cytosol] + HCO3- [cytosol] + taurocholate [extracellular] ⇌ GSH [extracellular] + HCO3- [extracellular] + taurocholate [cytosol]. HMR_1877, encoded by LOC110213752 or ENSPCIG00000009735 or SLC7A9. PMID 11076394, 11076396, 14579113.
- GSH [cytosol] + HCO3- [cytosol] + taurochenodeoxycholate [extracellular] ⇌ GSH [extracellular] + HCO3- [extracellular] + taurochenodeoxycholate [cytosol]. HMR_1879, encoded by LOC110213752 or ENSPCIG00000009735 or SLC7A9. PMID 11076394, 11076396, 14579113.
- glycocholate [extracellular] + HCO3- [cytosol] + S-glutathionyl-2-4-dinitrobenzene [cytosol] ⇌ glycocholate [cytosol] + HCO3- [extracellular] + S-glutathionyl-2-4-dinitrobenzene [extracellular]. HMR_1884, encoded by LOC110213752 or ENSPCIG00000009735 or SLC7A9. PMID 11076394, 11076396, 14579113.
- glycocholate [extracellular] + HCO3- [cytosol] + S-glutathionyl-ethacrynic acid [cytosol] ⇌ glycocholate [cytosol] + HCO3- [extracellular] + S-glutathionyl-ethacrynic acid [extracellular]. HMR_1885, encoded by LOC110213752 or ENSPCIG00000009735 or SLC7A9. PMID 11076394, 11076396, 14579113.
- glutathionyl-leukotriene C4 [cytosol] + HCO3- [cytosol] + taurocholate [extracellular] ⇌ glutathionyl-leukotriene C4 [extracellular] + HCO3- [extracellular] + taurocholate [cytosol]. HMR_1889, encoded by LOC110213752 or ENSPCIG00000009735 or SLC7A9. PMID 11076394, 11076396, 14579113.
- glutathionyl-leukotriene C4 [cytosol] + HCO3- [cytosol] + taurochenodeoxycholate [extracellular] ⇌ glutathionyl-leukotriene C4 [extracellular] + HCO3- [extracellular] + taurochenodeoxycholate [cytosol]. HMR_1892, encoded by LOC110213752 or ENSPCIG00000009735 or SLC7A9. PMID 11076394, 11076396, 14579113.
- HCO3- [cytosol] + S-glutathionyl-2-4-dinitrobenzene [cytosol] + taurocholate [extracellular] ⇌ HCO3- [extracellular] + S-glutathionyl-2-4-dinitrobenzene [extracellular] + taurocholate [cytosol]. HMR_1890, encoded by LOC110213752 or ENSPCIG00000009735 or SLC7A9. PMID 11076394, 11076396, 14579113.
- HCO3- [cytosol] + S-glutathionyl-ethacrynic acid [cytosol] + taurocholate [extracellular] ⇌ HCO3- [extracellular] + S-glutathionyl-ethacrynic acid [extracellular] + taurocholate [cytosol]. HMR_1891, encoded by LOC110213752 or ENSPCIG00000009735 or SLC7A9. PMID 11076394, 11076396, 14579113.
- HCO3- [cytosol] + S-glutathionyl-2-4-dinitrobenzene [cytosol] + taurochenodeoxycholate [extracellular] ⇌ HCO3- [extracellular] + S-glutathionyl-2-4-dinitrobenzene [extracellular] + taurochenodeoxycholate [cytosol]. HMR_1893, encoded by LOC110213752 or ENSPCIG00000009735 or SLC7A9. PMID 11076394, 11076396, 14579113.
- HCO3- [cytosol] + S-glutathionyl-ethacrynic acid [cytosol] + taurochenodeoxycholate [extracellular] ⇌ HCO3- [extracellular] + S-glutathionyl-ethacrynic acid [extracellular] + taurochenodeoxycholate [cytosol]. HMR_1894, encoded by LOC110213752 or ENSPCIG00000009735 or SLC7A9. PMID 11076394, 11076396, 14579113.
- ATP [cytosol] + H2O [cytosol] + taurochenodeoxycholate [cytosol] → ADP [cytosol] + H+ [cytosol] + Pi [cytosol] + taurochenodeoxycholate [extracellular]. HMR_1872, encoded by ABCC1 or SLC51A or SLC51B or ABCB11 or ABCC4. PMID 12663868, 17404808, 11076396.
- 2 Na+ [extracellular] + taurochenodeoxycholate [extracellular] → 2 Na+ [cytosol] + taurochenodeoxycholate [cytosol]. HMR_1866, encoded by SLC10A1 or SLC10A2. PMID 11076396, 11819755, 17404808, 6384004.
- ATP [cytosol] + H2O [cytosol] + taurocholate [cytosol] → ADP [cytosol] + H+ [cytosol] + Pi [cytosol] + taurocholate [extracellular]. HMR_1870, encoded by SLC51A or SLC51B or ABCC11 or ABCB11 or ABCC4. PMID 12663868, 17404808, 11076396.
- 2 Na+ [extracellular] + taurocholate [extracellular] → 2 Na+ [cytosol] + taurocholate [cytosol]. HMR_1865, encoded by SLC10A1 or SLC10A2. PMID 11076396, 11819755, 17404808, 6384004.
- glycocholate [extracellular] + 2 Na+ [extracellular] → glycocholate [cytosol] + 2 Na+ [cytosol]. HMR_1863, encoded by SLC10A1 or SLC10A2. PMID 11076396, 11819755, 17404808, 6384004.
- ATP [cytosol] + bilirubin-bisglucuronoside [cytosol] + H2O [cytosol] → ADP [cytosol] + bilirubin-bisglucuronoside [extracellular] + H+ [cytosol] + Pi [cytosol]. HMR_1896, encoded by ABCC1 or ABCC2. PMID 16983557, 16847695.
- glycochenodeoxycholate [extracellular] + 2 Na+ [extracellular] → glycochenodeoxycholate [cytosol] + 2 Na+ [cytosol]. HMR_1867, encoded by SLC10A1 or SLC10A2. PMID 11076396, 11819755, 17404808, 6384004.
- ATP [cytosol] + glycochenodeoxycholate [cytosol] + H2O [cytosol] → ADP [cytosol] + glycochenodeoxycholate [extracellular] + H+ [cytosol] + Pi [cytosol]. HMR_1874, encoded by SLC51A or SLC51B or ABCB11 or ABCC4. PMID 12663868, 17404808, 11076396.

Genes: STS, SLC27A2, SLC27A5, ABCC1, ABCC2, SLC10A1, SLC10A2, SLC51A, SLC51B, ABCC11, ABCB11, ABCC4, LOC110213752, ENSPCIG00000009735, SLC7A9